# 6 > 1 > 3 > 2

Organism: Solanum tuberosum
Source: MapMan bin assignment (Mercator4 v7, UniTato)

Genes assigned to this bin (1):
- Soltu.DM.04G027990

Identifier: 6.1.3.2
Parent bin: Nucleotide metabolism > purines > salvage pathway
